Butanoate metabolism - Ensifer aridi
KEGG pathway eaw00650
Organism: Ensifer aridi (Prokaryotes > Bacteria > Alphaproteobacteria > Ensifer)
Derived from the reference map by orthology, which does not show that the pathway is active here.
Only part of this genome's gene assignments is listed here.
Class: Metabolism > Carbohydrate metabolism

Reactions:
Acetoacetate <=> (R)-3-Hydroxybutanoate. (R)-3-Hydroxybutanoate + NAD+ <=> Acetoacetate + NADH + H+ (R01361, EC 1.1.1.30). Catalysed by 3-hydroxybutyrate dehydrogenase: ACEP9W_01220.
Acetoacetate => Acetoacetyl-CoA. ATP + Acetoacetate + CoA <=> AMP + Diphosphate + Acetoacetyl-CoA (R01357, EC 6.2.1.16). Catalysed by acetoacetyl-CoA synthetase: ACEP9W_10525.
Succinate <=> Fumarate. Quinone + Succinate <=> Hydroquinone + Fumarate (R02164, EC 1.3.5.1). Catalysed by succinate dehydrogenase flavoprotein subunit: sdhA (ACEP9W_15305); succinate dehydrogenase cytochrome b subunit: sdhC (ACEP9W_15295); succinate dehydrogenase membrane anchor subunit: sdhD (ACEP9W_15300).
(R)-Malate <=> Pyruvate. (R)-Malate + NAD+ <=> Pyruvate + CO2 + NADH + H+ (R00215, EC 1.1.1.83). Catalysed by tartrate dehydrogenase/decarboxylase / D-malate dehydrogenase: ACEP9W_27850.
Pyruvate => (S)-2-Acetolactate. (S)-2-Acetolactate + CO2 <=> 2 Pyruvate (R00226, EC 2.2.1.6). Catalysed by acetolactate synthase I/II/III large subunit: ACEP9W_19345; acetolactate synthase I/III small subunit: ilvN (ACEP9W_02780).
Crotonoyl-CoA <=> (S)-3-Hydroxybutanoyl-CoA. (S)-3-Hydroxybutanoyl-CoA <=> Crotonoyl-CoA + H2O (R03026, EC 4.2.1.17). Catalysed by enoyl-CoA hydratase: ACEP9W_12185.
Poly-beta-hydroxybutyrate <=> (R)-3-((R)-3-Hydroxybutanoyloxy)butanoate. Poly-beta-hydroxybutyrate + H2O <=> Poly[(R)-3-hydroxybutanoate]x + (R)-3-((R)-3-Hydroxybutanoyloxy)butanoate (R05118, EC 3.1.1.75). Catalysed by poly(3-hydroxybutyrate) depolymerase: phaZ (ACEP9W_14040).
2-Hydroxyglutarate <=> 2-Hydroxyglutaryl-CoA. Acetyl-CoA + 2-Hydroxyglutarate <=> Acetate + 2-Hydroxyglutaryl-CoA (R04000, EC 2.8.3.12). Catalysed by glutaconate CoA-transferase, subunit A: ACEP9W_26575.
